One subsystem of Gut microbiome atlas model msp_0805, a genome-scale metabolic model of unclassified Roseburia (metagenomic species pangenome msp_0805): 23 reactions.
The model file names no subsystems; reactions are grouped by the subsystem or pathway that their identifiers have in BiGG, VMH, KEGG or MetaCyc, so a group may be only a fragment of its pathway.

- H2O + S-Adenosyl-homocysteine ⇌ Adenine + S-Ribosylhomocysteine in the cytosol. S-Adenosyl-L-homocysteine homocysteinylribohydrolase (EC 3.2.2.9), no gene assigned.
- Acetyl-CoA + L-Serine → CoA + O-Acetyl-L-serine in the cytosol. serine O-acetyltransferase (EC 2.3.1.30), no gene assigned.
- L-Serine ⇌ H2O + Dehydroalanine in the cytosol. L-Serine hydro-lyase (deaminating) (EC 4.3.1.17), no gene assigned.
- H2O + L-Cysteine → NH3 + Pyruvate + H2S in the cytosol. L-Cysteine L-homocysteine-lyase (deaminating) (EC 4.1.99.1, 4.4.1.1, 4.4.1.8), no gene assigned.
- H2O + L-Cystine ⇌ NH3 + Pyruvate + Thiocysteine in the cytosol. L-Cystine Lysteine-lyase (deaminating) (EC 4.4.1.1, 4.4.1.8), no gene assigned.
- H2S + O-Acetyl-L-homoserine → Acetate + H+ + Homocysteine in the cytosol. O-Acetyl-L-homoserine acetate-lyase (adding methanethiol) (EC 2.5.1.49, 4.2.99.8, 4.2.99.10), no gene assigned.
- L-Cysteine + O-Acetyl-L-homoserine ⇌ Acetate + Cystathionine in the cytosol. O-Acetyl-L-homoserine succinate-lyase (adding cysteine) (EC 2.5.1.49, 4.2.99.9), no gene assigned.
- 5-Methyltetrahydrofolate + Homocysteine → L-Methionine + Tetrahydrofolate in the cytosol. 5-Methyltetrahydrofolate:L-homocysteine S-methyltransferase (EC 2.1.1.13, 2.1.1.14), no gene assigned.
- H2O + ATP + L-Methionine ⇌ Phosphate + PPi + S-Adenosyl-L-methionine in the cytosol. ATP:L-methione S-adenosyltransferase (EC 2.5.1.6), no gene assigned.
- H2O + L-Methionine ⇌ NH3 + 2-Oxobutyrate + MTTL in the cytosol. L-Methionine methanethiol-lyase (deaminating) (EC 4.4.1.11), no gene assigned.
- H2S + O-Succinyl-L-homoserine → Succinate + H+ + Homocysteine in the cytosol. O-Succinyl-L-homoserine succinate-lyase (adding cysteine) (EC 2.5.1.48, 4.2.99.9, 2.5.1.-), no gene assigned.
- O2 + L-Cysteine → H+ + 3-Sulfinoalanine in the cytosol. L-Cysteine:oxygen oxidoreductase (EC 1.13.11.20), no gene assigned.
- Acetyl-CoA + L-Homoserine → CoA + O-Acetyl-L-homoserine in the cytosol. Acetyl-CoA:L-homoserine O-acetyltransferase (EC 2.3.1.31), no gene assigned.
- H2S2O3 + O-Acetyl-L-homoserine + trdrd → Acetate + Sulfite + Homocysteine + trdox in the cytosol. O-Acetyl-L-homoserine acetate-lyase (adding methanethiol) (EC 2.5.1.49), no gene assigned.
- Succinyl-CoA + L-Homoserine → CoA + O-Succinyl-L-homoserine in the cytosol. Succinyl-CoA:L-homoserine O-succinyltransferase (EC 2.3.1.46), no gene assigned.
- H2O + O-Succinyl-L-homoserine → NH3 + Succinate + H+ + 2-Oxobutyrate in the cytosol. O-Succinyl-L-homoserine succinate-lyase (adding cysteine) (EC 2.5.1.48, 4.2.99.9), no gene assigned.
- Putrescine + S-Adenosylmethioninamine → H+ + 5-Methylthioadenosine + Spermidine in the cytosol. S-Adenosylmethioninamine:putrescine 3-aminopropyltransferase (EC 2.5.1.16), no gene assigned.
- Spermidine + S-Adenosylmethioninamine → H+ + 5-Methylthioadenosine + Spermine in the cytosol. S-Adenosylmethioninamine:putrescine 3-aminopropyltransferase (EC 2.5.1.16, 2.5.1.22), no gene assigned.
- H2O + L-Cysteate → NH3 + Pyruvate + Sulfite in the cytosol. L-cysteate bisulfite-lyase (deaminating) (EC 4.4.1.25), no gene assigned.
- 2-Oxoglutarate + L-Cysteine ⇌ L-Glutamate + Mercaptopyruvate in the cytosol. L-Cysteine:2-oxoglutarate aminotransferase (EC 2.6.1.3, 2.6.1.1), no gene assigned.
- 2-Oxoglutarate + L-Cysteate ⇌ L-Glutamate + 3-Sulfopyruvate in the cytosol. L-Cysteate:2-oxoglutarate aminotransferase (EC 2.6.1.1), no gene assigned.
- L-Glutamate + 3-Sulfinopyruvate → 2-Oxoglutarate + 3-Sulfinoalanine in the cytosol. 3-Sulfino-L-alanine:2-oxoglutarate aminotransferase (EC 2.6.1.1), no gene assigned.
- NADH + H+ + Mercaptopyruvate → NAD + 3-Mercaptolactate in the cytosol. 3-Mercaptolactate:NAD+ oxidoreductase (EC 1.1.1.27), no gene assigned.

Subsystem: Cysteine and methionine metabolism